MapMan bin: External stimuli response > virus > virus movement > plasmodesmal protein (PDLP)
Species: Salvia bowleyana
Database: MapMan bin assignment (PLAZA 5.0)
Identifier: 26.11.1.1
Parent bin: External stimuli response > virus > virus movement

Genes assigned to this bin (10):
SalBow5G0894, SalBow3G2555, SalBow8G4725, SalBow2G3375, SalBow5G0309, SalBow6G2336, SalBow3G1337, SalBow1G7157, SalBow6G4180, SalBow3G1844
